Photosynthesis > calvin cycle > ribulose-1,5-bisphosphat carboxylase/oxygenase (RuBisCo) activity > RuBisCo regulation > ATP-dependent activase (RCA)
Sorghum bicolor, MapMan bin assignment (PLAZA 5.0)

Identifier: 1.2.1.3.2
Parent bin: Photosynthesis > calvin cycle > ribulose-1,5-bisphosphat carboxylase/oxygenase (RuBisCo) activity > RuBisCo regulation

Genes assigned to this bin (2):
- LOC8086040 (ribulose bisphosphate carboxylase/oxygenase activase, chloroplastic)
- LOC8086041 (ribulose bisphosphate carboxylase/oxygenase activase, chloroplastic)
